# Ether lipid metabolism - Helicobacter bilis
KEGG pathway hbl00565
Organism: Helicobacter bilis (Prokaryotes > Bacteria > Campylobacterota > Helicobacter)
The steps and any description are KEGG's general ones. This genome's genes are matched to them by orthology.
Class: Metabolism > Lipid metabolism

Reactions:
- O-1-Alk-1-enyl-2-acyl-sn-glycero-3-phosphoethanolamine => 1-(1-Alkenyl)-sn-glycero-3-phosphoethanolamine. O-1-Alk-1-enyl-2-acyl-sn-glycero-3-phosphoethanolamine + H2O <=> 1-(1-Alkenyl)-sn-glycero-3-phosphoethanolamine + Carboxylate (R07379, EC 3.1.1.4). Catalysed by phospholipase A1/A2: XJ32_06940, XJ32_07440, XJ32_06725.
- 1-Radyl-2-acyl-sn-glycero-3-phosphocholine => 1-Organyl-2-lyso-sn-glycero-3-phosphocholine. 1-Radyl-2-acyl-sn-glycero-3-phosphocholine + H2O <=> 1-Organyl-2-lyso-sn-glycero-3-phosphocholine + Carboxylate (R07387, EC 3.1.1.4). Catalysed by phospholipase A1/A2: XJ32_06940, XJ32_07440, XJ32_06725.
